Arginine biosynthesis - Alistipes senegalensis
KEGG pathway asen00220
Organism: Alistipes senegalensis (Prokaryotes > Bacteria > Bacteroidota > Alistipes)
Derived from the reference map by orthology, which does not show that the pathway is active here.
Class: Metabolism > Amino acid metabolism

## Arginine biosynthesis, glutamate => acetylcitrulline => arginine (module M00845, partly present)
1. L-Glutamate => N-Acetyl-L-glutamate. Reaction R00259. No gene is listed for this step.
2. N-Acetyl-L-glutamate => N-Acetyl-L-glutamate 5-phosphate. ATP + N-Acetyl-L-glutamate <=> ADP + N-Acetyl-L-glutamate 5-phosphate (R02649, EC 2.7.2.8). Catalysed by acetylglutamate kinase: argB (NQ519_05840).
3. N-Acetyl-L-glutamate 5-phosphate => N-Acetyl-L-glutamate 5-semialdehyde. N-Acetyl-L-glutamate 5-semialdehyde + Orthophosphate + NADP+ <=> N-Acetyl-L-glutamate 5-phosphate + NADPH + H+ (R03443, EC 1.2.1.38). Catalysed by N-acetyl-gamma-glutamyl-phosphate reductase: argC (NQ519_05825).
4. N-Acetyl-L-glutamate 5-semialdehyde => N-Acetylornithine. N-Acetylornithine + 2-Oxoglutarate <=> N-Acetyl-L-glutamate 5-semialdehyde + L-Glutamate (R02283, EC 2.6.1.11). Catalysed by acetylornithine/N-succinyldiaminopimelate aminotransferase: NQ519_05830.
5. N-Acetylornithine + Carbamoyl phosphate => N-Acetyl-L-citrulline. Reaction R07245. No gene is listed for this step.
6. N-Acetyl-L-citrulline => L-Citrulline. N-Acetyl-L-citrulline + H2O <=> Acetate + L-Citrulline (R09107, EC 3.5.1.16). Catalysed by acetylornithine deacetylase: NQ519_05845.
7. L-Citrulline + L-Aspartate => N-(L-Arginino)succinate. ATP + L-Citrulline + L-Aspartate <=> AMP + Diphosphate + N-(L-Arginino)succinate (R01954, EC 6.3.4.5). Catalysed by argininosuccinate synthase: argG (NQ519_05820).
8. N-(L-Arginino)succinate => L-Arginine + Fumarate. N-(L-Arginino)succinate <=> Fumarate + L-Arginine (R01086, EC 4.3.2.1). Catalysed by argininosuccinate lyase: argH (NQ519_05850).

## Ornithine-ammonia cycle (module M00978, partly present)
1. Ammonia => L-Glutamine. ATP + L-Glutamate + Ammonia <=> ADP + Orthophosphate + L-Glutamine (R00253, EC 6.3.1.2). Catalysed by glutamine synthetase: NQ519_02280.
2. L-Glutamine => Carbamoyl phosphate. 2 ATP + L-Glutamine + HCO3- + H2O <=> 2 ADP + Orthophosphate + L-Glutamate + Carbamoyl phosphate (R00575, EC 6.3.5.5). Catalysed by carbamoyl-phosphate synthase large subunit: carB (NQ519_02595); carbamoyl-phosphate synthase small subunit: carA (NQ519_02600).
3. Carbamoyl phosphate => L-Citrulline. Reaction R01398. No gene is listed for this step.
4. L-Citrulline => N-(L-Arginino)succinate. Reaction R01954 (argG), as in step 7 of module M00845.
5. N-(L-Arginino)succinate => L-Arginine. Reaction R01086 (argH), as in step 8 of module M00845.
6. L-Arginine => CO2 + Ammonia. Reaction R13308. No gene is listed for this step.

## Further reactions
- N-Acetylornithine => L-Ornithine. N-Acetylornithine + H2O <=> Acetate + L-Ornithine (R00669, EC 3.5.1.16). Catalysed by acetylornithine deacetylase: NQ519_05845.
- L-Glutamate <=> Ammonia. L-Glutamate + NADP+ + H2O <=> 2-Oxoglutarate + Ammonia + NADPH + H+ (R00248, EC 1.4.1.4). Catalysed by glutamate dehydrogenase (NADP+): gdhA (NQ519_04250), gdhA (NQ519_03225).
- L-Glutamine => Ammonia. L-Glutamine + H2O <=> L-Glutamate + Ammonia (R00256, EC 3.5.1.2, 6.3.5.5). Catalysed by glutaminase: glsA (NQ519_13630); carbamoyl-phosphate synthase large subunit: carB; carbamoyl-phosphate synthase small subunit: carA.
- Urea => Ammonia + HCO3-. Urea + 2 H2O <=> HCO3- + 2 Ammonia (R13420, EC 3.5.1.5). Catalysed by urease subunit alpha: NQ519_09165; urease subunit beta: NQ519_09170; urease subunit gamma: NQ519_09175.
- 2-Oxoglutarate => L-Glutamate. L-Aspartate + 2-Oxoglutarate <=> Oxaloacetate + L-Glutamate (R00355, EC 2.6.1.1). Catalysed by aspartate aminotransferase: NQ519_03655.

## Compounds on the reference map, across all species
CO2; Ammonia; L-Glutamate; 2-Oxoglutarate; L-Aspartate; L-Arginine; L-Glutamine; L-Ornithine; Urea; Fumarate; Carbamoyl phosphate; L-Citrulline; N-Acetylornithine; N-Acetyl-L-glutamate; Urea-1-carboxylate; N-Acetyl-L-glutamate 5-semialdehyde; N-(L-Arginino)succinate; N-Acetyl-L-glutamate 5-phosphate; N-Acetyl-L-citrulline; LysW-L-glutamate; LysW-L-glutamyl 5-phosphate; LysW-L-glutamate 5-semialdehyde; LysW-L-ornithine

## Related pathways
- Citrate cycle (TCA cycle); Pyrimidine metabolism; Alanine, aspartate and glutamate metabolism; Arginine and proline metabolism; D-Amino acid metabolism; Nitrogen metabolism
